# Caffeine metabolism - Oryx dammah (scimitar-horned oryx)
KEGG pathway oda00232
Organism: Oryx dammah (scimitar-horned oryx) (Eukaryotes > Animals > Mammals > Artiodactyla)
Genes are placed on KEGG's reference pathway by orthology. The organism may not use every step.
Class: Metabolism > Biosynthesis of other secondary metabolites

[Reactions]
Caffeine => 1,7-Dimethylxanthine. Caffeine + NADPH + Oxygen + H+ <=> 1,7-Dimethylxanthine + NADP+ + Formaldehyde + H2O (R07939, EC 1.14.14.1). Catalysed by cytochrome P450 family 1 subfamily A2: 120875452.
1-Methylxanthine => 1-Methyluric acid. 1-Methylxanthine + H2O + Oxygen <=> 1-Methyluric acid + Hydrogen peroxide (R07942, EC 1.17.3.2). Catalysed by xanthine dehydrogenase/oxidase: XDH (120851644).
1,3,7-Trimethyluric acid => 3,6,8-Trimethylallantoin. 1,3,7-Trimethyluric acid + Oxygen + 2 H2O <=> 3,6,8-Trimethylallantoin + CO2 + Hydrogen peroxide (R07981, EC 1.7.3.3). Catalysed by urate oxidase: 120856945.
1,7-Dimethylxanthine <=> 5-Acetylamino-6-formylamino-3-methyluracil (R07940, EC 2.3.1.5). Catalysed by arylamine N-acetyltransferase: NAT1 (120865875).
1,7-Dimethylxanthine <=> 1-Methylxanthine (R07943, EC 1.14.14.1). Catalysed by cytochrome P450 family 1 subfamily A2: 120875452.
1,7-Dimethylxanthine <=> 1,7-Dimethyluric acid (R07945, EC 1.14.14.1). Catalysed by cytochrome P450 family 1 subfamily A2: 120875452.
1,7-Dimethylxanthine => 1,7-Dimethyluric acid. 1,7-Dimethylxanthine + Oxygen + H2O <=> 1,7-Dimethyluric acid + Hydrogen peroxide (R07977, EC 1.17.3.2). Catalysed by xanthine dehydrogenase/oxidase: XDH.
Theobromine => 3,7-Dimethyluric acid. Theobromine + H2O + Oxygen <=> 3,7-Dimethyluric acid + Hydrogen peroxide (R07978, EC 1.17.3.2). Catalysed by xanthine dehydrogenase/oxidase: XDH.
7-Methylxanthine => 7-Methyluric acid. 7-Methylxanthine + Oxygen + H2O <=> 7-Methyluric acid + Hydrogen peroxide (R07979, EC 1.17.3.2). Catalysed by xanthine dehydrogenase/oxidase: XDH.
